Selenocysteinyl-tRNA(Sec) biosynthesis in Planktothrix serta PCC 8927

Class: Aminoacyl-tRNA biosynthesis. Proteins placed by automatic annotation (unreviewed entries).

Sub-pathway: L-seryl-tRNA(Sec) from L-serine and tRNA(Sec)
Step 1 of 1: serine--tRNA ligase (EC 6.1.1.11). Genes: serS (PL8927_830108, A0A7Z9BXU1)
  tRNA(Ser) + L-serine + ATP = L-seryl-tRNA(Ser) + AMP + diphosphate + H(+) [RHEA:12292]
  tRNA(Sec) + L-serine + ATP = L-seryl-tRNA(Sec) + AMP + diphosphate + H(+) [RHEA:42580]
